Amino sugar and nucleotide sugar metabolism in Candidatus Azobacteroides pseudotrichonymphae genomovar. CFP2
Subsystem of KBase model GCF_000010645.1, a genome-scale metabolic model of Candidatus Azobacteroides pseudotrichonymphae genomovar. CFP2. It holds 6 reactions and 5 genes.
The model file names no subsystems; reactions are grouped by the subsystem or pathway that their identifiers have in BiGG, VMH, KEGG or MetaCyc, so a group may be only a fragment of its pathway.

1. UDP-N-acetyl-D-glucosamine 4-epimerase (rxn00295_c0), EC 5.1.3.2, 5.1.3.7
   UDP-N-acetylglucosamine <=> UDP-N-acetyl-D-galactosamine  (cytosol)
   Genes: CFPG_RS03020

2. UDP-N-acetylmuramate:NADP+ oxidoreductase (rxn02285_c0), EC 1.1.1.158, 1.3.1.98
   NADP + UDP-MurNAc <=> NADPH + H+ + UDP-N-acetylglucosamine enolpyruvate  (cytosol)
   Genes: CFPG_RS02805

3. Phosphoenolpyruvate:UDP-N-acetyl-D-glucosamine 1-carboxyvinyl-transferase (rxn00461_c0), EC 2.5.1.7
   UDP-N-acetylglucosamine + Phosphoenolpyruvate <=> Phosphate + UDP-N-acetylglucosamine enolpyruvate  (cytosol)
   Genes: CFPG_RS02665

4. D-Glucosamine 1-phosphate 1,6-phosphomutase (rxn01485_c0), EC 5.4.2.10
   D-Glucosamine1-phosphate <=> D-Glucosamine phosphate  (cytosol)
   Genes: CFPG_RS01075

5. D-glucosamine-6-phosphate aminohydrolase (ketol isomerizing) (rxn00552_c0), EC 3.5.99.6
   H2O + D-Glucosamine phosphate => NH3 + D-fructose-6-phosphate  (cytosol)
   Genes: CFPG_RS03555

6. Acetyl-CoA:D-glucosamine-1-phosphate N-acetyltransferase (rxn03638_c0), EC 2.3.1.157
   Acetyl-CoA + D-Glucosamine1-phosphate => CoA + H+ + N-Acetyl-D-glucosamine1-phosphate  (cytosol)

Genes: CFPG_RS03020, CFPG_RS03555, CFPG_RS02805, CFPG_RS02665, CFPG_RS01075